One subsystem of Gut microbiome atlas model msp_1350, a genome-scale metabolic model of unclassified Prevotella (metagenomic species pangenome msp_1350): 8 reactions.
The model file names no subsystems; reactions are grouped by the subsystem or pathway that their identifiers have in BiGG, VMH, KEGG or MetaCyc, so a group may be only a fragment of its pathway.

- ATP + Toxopyrimidine → ADP + 4-Amino-5-phosphomethyl-2-methylpyrimidine in the cytosol. ATP:4-amino-5-hydroxymethyl-2-methylpyrimidine 5-phosphotransferase (EC 2.7.1.49), no gene assigned.
- ATP + 4-Amino-5-phosphomethyl-2-methylpyrimidine ⇌ ADP + 4-Amino-2-methyl-5-diphosphomethylpyrimidine in the cytosol. ATP:4-amino-2-methyl-5-phosphomethylpyrimidine phosphotransferase (EC 2.7.4.7), no gene assigned.
- H+ + 4-Methyl-5--2-phosphoethyl-thiazole + 4-Amino-2-methyl-5-diphosphomethylpyrimidine ⇌ PPi + Thiamine phosphate in the cytosol. 2-Methyl-4-amino-5-hydroxymethylpyrimidine-diphosphate:4-methyl-5- (EC 2.5.1.3), no gene assigned.
- ATP + Thiamine phosphate ⇌ ADP + TPP in the cytosol. ATP:thiamin-phosphate phosphotransferase (EC 2.7.4.16), no gene assigned.
- H2O + TPP → Phosphate + H+ + Thiamine phosphate in the cytosol. Thiamin diphosphate phosphohydrolase (EC 3.6.1.15), no gene assigned.
- H2O + Thiamine phosphate → Phosphate + H+ + Thiamin in the cytosol. thiamin phosphatase, extracellular (EC 3.1.3.-, 3.1.3.2), no gene assigned.
- ATP + 4-Methyl-5--2-hydroxyethyl-thiazole → ADP + 4-Methyl-5--2-phosphoethyl-thiazole in the cytosol. ATP:4-methyl-5-(2-hydroxyethyl)-thiazole 2-phosphotransferase (EC 2.7.1.50), no gene assigned.
- Pyruvate + H+ + Glyceraldehyde3-phosphate → CO2 + 1-deoxy-D-xylulose5-phosphate in the cytosol. 1-Deoxy-D-xylulose-5-phosphate pyruvate-lyase (carboxylating) (EC 2.2.1.7), no gene assigned.

Subsystem: Thiamine metabolism